L-leucine biosynthesis in Thermotalea metallivorans

Class: Amino-acid biosynthesis. Proteins placed by automatic annotation (unreviewed entries).

Sub-pathway: L-leucine from 3-methyl-2-oxobutanoate
Step 4 of 4: branched-chain-amino-acid transaminase (EC 2.6.1.42). Genes: ilvE_1 (AN619_04580, A0A140LA98)
  L-isoleucine + 2-oxoglutarate = (S)-3-methyl-2-oxopentanoate + L-glutamate [RHEA:24801]
  L-leucine + 2-oxoglutarate = 4-methyl-2-oxopentanoate + L-glutamate [RHEA:18321]
  L-valine + 2-oxoglutarate = 3-methyl-2-oxobutanoate + L-glutamate [RHEA:24813]
